FAD biosynthesis in Pelagibacterium halotolerans B2

Class: Cofactor biosynthesis. Proteins placed by automatic annotation (unreviewed entries).

Sub-pathway: FAD from FMN
Step 1 of 1: FAD synthase (EC 2.7.7.2); riboflavin kinase (EC 2.7.1.26). Genes: KKY_469 (G4RAF1)
  FMN + ATP + H(+) = FAD + diphosphate [RHEA:17237]
  riboflavin + ATP = FMN + ADP + H(+) [RHEA:14357]
